Phosphatidylglycerol biosynthesis in Alysiella filiformis DSM 16848

Class: Phospholipid metabolism. Proteins placed by automatic annotation (unreviewed entries).

Sub-pathway: phosphatidylglycerol from CDP-diacylglycerol
Step 2 of 2: phosphatidylglycerophosphatase (EC 3.1.3.27). Genes: SAMN02746062_01065 (A0A286EAM3)
  a 1,2-diacyl-sn-glycero-3-phospho-(1'-sn-glycero-3'-phosphate) + H2O = a 1,2-diacyl-sn-glycero-3-phospho-(1'-sn-glycerol) + phosphate [RHEA:33751]
